MapMan bin: Cellular respiration > oxidative phosphorylation > NADH dehydrogenase complex > module Q (electron output) > component NQO9/TYKY
Species: Tarenaya hassleriana
Database: MapMan bin assignment (PLAZA 5.0)
Identifier: 2.4.1.2.4
Parent bin: Cellular respiration > oxidative phosphorylation > NADH dehydrogenase complex > module Q (electron output)

Genes assigned to this bin (2):
- THA.LOC104804724
- THA.LOC104815454
